Cell Envelope Biosynthesis in Labrenzia suaedae DSM 22153
Subsystem of EMBL GEMs Labrenzia suaedae DSM 22153, a genome-scale metabolic model of Labrenzia suaedae DSM 22153. It holds 117 reactions and 47 genes.
The model file names no subsystems; reactions are grouped by the subsystem or pathway that their identifiers have in BiGG, VMH, KEGG or MetaCyc, so a group may be only a fragment of its pathway.

1. 3-oxoacyl-[acyl-carrier-protein] reductase (n-C4:0) (3OAR40), EC 1.1.1.100
   Acetoacetyl-ACP + H+ + NADPH <-> (3R)-3-Hydroxyacyl-[acyl-carrier protein] + NADP+  (cytosol)
   Genes: WP_073007599.1 or WP_073009631.1 or WP_073013611.1 or WP_073014293.1 or WP_073014588.1

2. 3-hydroxyacyl-[acyl-carrier-protein] dehydratase (n-C4:0) (3HAD40), EC 4.2.1.58
   (3R)-3-Hydroxyacyl-[acyl-carrier protein] -> But-2-enoyl-[acyl-carrier protein] + H2O  (cytosol)
   Genes: WP_073014534.1 or WP_073015490.1

3. Enoyl-[acyl-carrier-protein] reductase (NADH) (n-C4:0) (EAR40x), EC 2.3.1.-
   But-2-enoyl-[acyl-carrier protein] + H+ + NADH -> Butyryl-ACP (n-C4:0ACP) + NAD+  (cytosol)
   Genes: WP_073014536.1

4. 3-oxoacyl-[acyl-carrier-protein] synthase (n-C6:0) (3OAS60), EC 2.3.1.86
   Butyryl-ACP (n-C4:0ACP) + H+ + Malonyl-[acyl-carrier protein] -> 3-Oxohexanoyl-[acyl-carrier protein] + Acyl carrier protein + CO2  (cytosol)
   Genes: WP_073010280.1 or WP_073012211.1 or WP_073014291.1 or WP_073014535.1

5. 3-oxoacyl-[acyl-carrier-protein] reductase (n-C6:0) (3OAR60), EC 2.3.1.86
   3-Oxohexanoyl-[acyl-carrier protein] + H+ + NADPH <-> (R)-3-Hydroxyhexanoyl-[acyl-carrier protein] + NADP+  (cytosol)
   Genes: WP_073007599.1 or WP_073009631.1 or WP_073013611.1 or WP_073014293.1 or WP_073014588.1

6. 3-hydroxyacyl-[acyl-carrier-protein] dehydratase (n-C6:0) (3HAD60), EC 4.2.1.59
   (R)-3-Hydroxyhexanoyl-[acyl-carrier protein] -> H2O + Trans-Hex-2-enoyl-[acyl-carrier protein]  (cytosol)
   Genes: WP_073014534.1 or WP_073015490.1

7. Enoyl-[acyl-carrier-protein] reductase (NADH) (n-C6:0) (EAR60x), EC 2.3.1.-
   H+ + NADH + Trans-Hex-2-enoyl-[acyl-carrier protein] -> Hexanoyl-ACP (n-C6:0ACP) + NAD+  (cytosol)
   Genes: WP_073014536.1

8. 3-oxoacyl-[acyl-carrier-protein] synthase (n-C8:0) (3OAS80), EC 2.3.1.86
   H+ + Hexanoyl-ACP (n-C6:0ACP) + Malonyl-[acyl-carrier protein] -> 3-Oxooctanoyl-[acyl-carrier protein] + Acyl carrier protein + CO2  (cytosol)
   Genes: WP_073010280.1 or WP_073012211.1 or WP_073014291.1 or WP_073014535.1

9. 3-oxoacyl-[acyl-carrier-protein] reductase (n-C8:0) (3OAR80), EC 2.3.1.86
   3-Oxooctanoyl-[acyl-carrier protein] + H+ + NADPH <-> (R)-3-Hydroxyoctanoyl-[acyl-carrier protein] + NADP+  (cytosol)
   Genes: WP_073007599.1 or WP_073009631.1 or WP_073013611.1 or WP_073014293.1 or WP_073014588.1

10. 3-hydroxyacyl-[acyl-carrier-protein] dehydratase (n-C8:0) (3HAD80), EC 4.2.1.59
   (R)-3-Hydroxyoctanoyl-[acyl-carrier protein] -> H2O + Trans-Oct-2-enoyl-[acyl-carrier protein]  (cytosol)
   Genes: WP_073014534.1 or WP_073015490.1

11. Enoyl-[acyl-carrier-protein] reductase (NADH) (n-C8:0) (EAR80x), EC 2.3.1.-
   H+ + NADH + Trans-Oct-2-enoyl-[acyl-carrier protein] -> NAD+ + Octanoyl-ACP (n-C8:0ACP)  (cytosol)
   Genes: WP_073014536.1

12. 3-oxoacyl-[acyl-carrier-protein] synthase (n-C10:0) (3OAS100), EC 2.3.1.86
   H+ + Malonyl-[acyl-carrier protein] + Octanoyl-ACP (n-C8:0ACP) -> 3-Oxodecanoyl-[acyl-carrier protein] + Acyl carrier protein + CO2  (cytosol)
   Genes: WP_073010280.1 or WP_073012211.1 or WP_073014291.1 or WP_073014535.1

13. 3-oxoacyl-[acyl-carrier-protein] reductase (n-C10:0) (3OAR100), EC 2.3.1.86
   3-Oxodecanoyl-[acyl-carrier protein] + H+ + NADPH <-> (R)-3-Hydroxydecanoyl-[acyl-carrier protein] + NADP+  (cytosol)
   Genes: WP_073007599.1 or WP_073009631.1 or WP_073013611.1 or WP_073014293.1 or WP_073014588.1

14. 3-hydroxyacyl-[acyl-carrier-protein] dehydratase (n-C10:0) (3HAD100), EC 4.2.1.59
   (R)-3-Hydroxydecanoyl-[acyl-carrier protein] -> H2O + Trans-Dec-2-enoyl-[acyl-carrier protein]  (cytosol)
   Genes: WP_073014534.1 or WP_073015490.1

15. Enoyl-[acyl-carrier-protein] reductase (NADH) (n-C10:0) (EAR100x), EC 2.3.1.-
   H+ + NADH + Trans-Dec-2-enoyl-[acyl-carrier protein] -> Decanoyl-ACP (n-C10:0ACP) + NAD+  (cytosol)
   Genes: WP_073014536.1

16. 3-oxoacyl-[acyl-carrier-protein] synthase (n-C12:0) (3OAS120), EC 2.3.1.86
   Decanoyl-ACP (n-C10:0ACP) + H+ + Malonyl-[acyl-carrier protein] -> 3-Oxododecanoyl-[acyl-carrier protein] + Acyl carrier protein + CO2  (cytosol)
   Genes: WP_073010280.1 or WP_073012211.1 or WP_073014291.1 or WP_073014535.1

17. 3-oxoacyl-[acyl-carrier-protein] reductase (n-C12:0) (3OAR120), EC 2.3.1.86
   3-Oxododecanoyl-[acyl-carrier protein] + H+ + NADPH <-> (R)-3-Hydroxydodecanoyl-[acyl-carrier protein] + NADP+  (cytosol)
   Genes: WP_073007599.1 or WP_073009631.1 or WP_073013611.1 or WP_073014293.1 or WP_073014588.1

18. 3-hydroxyacyl-[acyl-carrier-protein] dehydratase (n-C12:0) (3HAD120), EC 4.2.1.59
   (R)-3-Hydroxydodecanoyl-[acyl-carrier protein] -> H2O + Trans-Dodec-2-enoyl-[acyl-carrier protein]  (cytosol)
   Genes: WP_073014534.1 or WP_073015490.1

19. Enoyl-[acyl-carrier-protein] reductase (NADH) (n-C12:0) (EAR120x), EC 2.3.1.-
   H+ + NADH + Trans-Dodec-2-enoyl-[acyl-carrier protein] -> Dodecanoyl-ACP (n-C12:0ACP) + NAD+  (cytosol)
   Genes: WP_073014536.1

20. 3-oxoacyl-[acyl-carrier-protein] synthase (n-C14:0) (3OAS140), EC 2.3.1.86
   Dodecanoyl-ACP (n-C12:0ACP) + H+ + Malonyl-[acyl-carrier protein] -> 3-Oxotetradecanoyl-[acyl-carrier protein] + Acyl carrier protein + CO2  (cytosol)
   Genes: WP_073010280.1 or WP_073012211.1 or WP_073014291.1 or WP_073014535.1

21. 3-oxoacyl-[acyl-carrier-protein] reductase (n-C14:0) (3OAR140), EC 2.3.1.86
   3-Oxotetradecanoyl-[acyl-carrier protein] + H+ + NADPH <-> (R)-3-Hydroxytetradecanoyl-[acyl-carrier protein] + NADP+  (cytosol)
   Genes: WP_073007599.1 or WP_073009631.1 or WP_073013611.1 or WP_073014293.1 or WP_073014588.1

22. 3-hydroxyacyl-[acyl-carrier-protein] dehydratase (n-C14:0) (3HAD140), EC 4.2.1.59
   (R)-3-Hydroxytetradecanoyl-[acyl-carrier protein] -> H2O + Trans-Tetradec-2-enoyl-[acyl-carrier protein]  (cytosol)
   Genes: WP_073014534.1 or WP_073015490.1

23. Enoyl-[acyl-carrier-protein] reductase (NADH) (n-C14:0) (EAR140x), EC 2.3.1.-
   H+ + NADH + Trans-Tetradec-2-enoyl-[acyl-carrier protein] -> Myristoyl-ACP (n-C14:0ACP) + NAD+  (cytosol)
   Genes: WP_073014536.1

24. 3-oxoacyl-[acyl-carrier-protein] synthase (n-C16:0) (3OAS160), EC 2.3.1.86
   H+ + Malonyl-[acyl-carrier protein] + Myristoyl-ACP (n-C14:0ACP) -> 3-Oxohexadecanoyl-[acyl-carrier protein] + Acyl carrier protein + CO2  (cytosol)
   Genes: WP_073010280.1 or WP_073012211.1 or WP_073014291.1 or WP_073014535.1

25. 3-oxoacyl-[acyl-carrier-protein] reductase (n-C16:0) (3OAR160), EC 2.3.1.86
   3-Oxohexadecanoyl-[acyl-carrier protein] + H+ + NADPH <-> R-3-hydroxypalmitoyl-[acyl-carrier protein] + NADP+  (cytosol)
   Genes: WP_073007599.1 or WP_073009631.1 or WP_073013611.1 or WP_073014293.1 or WP_073014588.1

26. 3-hydroxyacyl-[acyl-carrier-protein] dehydratase (n-C16:0) (3HAD160), EC 4.2.1.59
   R-3-hydroxypalmitoyl-[acyl-carrier protein] -> H2O + Trans-Hexadec-2-enoyl-[acyl-carrier protein]  (cytosol)
   Genes: WP_073014534.1 or WP_073015490.1

27. Enoyl-[acyl-carrier-protein] reductase (NADH) (n-C16:0) (EAR160x), EC 1.3.1.9
   H+ + NADH + Trans-Hexadec-2-enoyl-[acyl-carrier protein] -> NAD+ + Palmitoyl-ACP (n-C16:0ACP)  (cytosol)
   Genes: WP_073014536.1

28. 3-oxoacyl-[acyl-carrier-protein] synthase (n-C18:0) (3OAS180), EC 2.3.1.41
   H+ + Malonyl-[acyl-carrier protein] + Palmitoyl-ACP (n-C16:0ACP) -> 3-Oxooctadecanoyl-[acyl-carrier protein] + Acyl carrier protein + CO2  (cytosol)
   Genes: WP_073010280.1 or WP_073012211.1 or WP_073014291.1 or WP_073014535.1

29. 3-oxoacyl-[acyl-carrier-protein] reductase (n-C18:0) (3OAR180), EC 1.1.1.100
   3-Oxooctadecanoyl-[acyl-carrier protein] + H+ + NADPH <-> (R)-3-Hydroxyoctadecanoyl-[acyl-carrier protein] + NADP+  (cytosol)
   Genes: WP_073007599.1 or WP_073009631.1 or WP_073013611.1 or WP_073014293.1 or WP_073014588.1

30. 3-hydroxyacyl-[acyl-carrier-protein] dehydratase (n-C18:0) (3HAD180), EC 4.2.1.61
   (R)-3-Hydroxyoctadecanoyl-[acyl-carrier protein] -> H2O + Trans-octadec-2-enoyl-[acyl-carrier protein]  (cytosol)
   Genes: WP_073014534.1 or WP_073015490.1

31. Enoyl-[acyl-carrier-protein] reductase (NADH) (n-C18:0) (EAR180x), EC 1.3.1.9
   H+ + NADH + Trans-octadec-2-enoyl-[acyl-carrier protein] -> NAD+ + Octadecanoyl-ACP (n-C18:0ACP)  (cytosol)
   Genes: WP_073014536.1

32. Enoyl-[acyl-carrier-protein] reductase (NADPH) (n-C18:0) (EAR180y), EC 1.3.1.10
   H+ + NADPH + Trans-octadec-2-enoyl-[acyl-carrier protein] -> NADP+ + Octadecanoyl-ACP (n-C18:0ACP)  (cytosol)
   Genes: WP_073014536.1

33. Acyl-[acyl-carrier-protein] synthetase  (n-C14:1) (AACPS2), EC 6.2.1.20
   Acyl carrier protein + ATP + Tetradecenoate (n-C14:1) -> AMP + Diphosphate + Cis-tetradec-7-enoyl-[acyl-carrier protein] (n-C14:1)  (cytosol)

34. 3-oxoacyl-[acyl-carrier-protein] synthase (n-C16:1) (3OAS161), EC 2.3.1.41
   H+ + Malonyl-[acyl-carrier protein] + Cis-tetradec-7-enoyl-[acyl-carrier protein] (n-C14:1) -> 3-oxo-cis-palm-9-eoyl-[acyl-carrier protein] + Acyl carrier protein + CO2  (cytosol)
   Genes: WP_073010280.1 or WP_073012211.1 or WP_073014291.1 or WP_073014535.1

35. 3-oxoacyl-[acyl-carrier-protein] reductase (n-C16:1) (3OAR161), EC 1.1.1.100
   3-oxo-cis-palm-9-eoyl-[acyl-carrier protein] + H+ + NADPH -> (R)-3-hydroxy-cis-palm-9-eoyl-[acyl-carrier protein] + NADP+  (cytosol)
   Genes: WP_073007599.1 or WP_073009631.1 or WP_073013611.1 or WP_073014293.1 or WP_073014588.1

36. 3-hydroxyacyl-[acyl-carrier-protein] dehydratase (n-C16:1) (3HAD161), EC 4.2.1.61
   (R)-3-hydroxy-cis-palm-9-eoyl-[acyl-carrier protein] -> H2O + Trans-3-cis-9-palmitoleoyl-[acyl-carrier protein]  (cytosol)
   Genes: WP_073014534.1 or WP_073015490.1

37. Enoyl-[acyl-carrier-protein] reductase (NADH) (n-C16:1) (EAR161x), EC 1.3.1.9
   H+ + NADH + Trans-3-cis-9-palmitoleoyl-[acyl-carrier protein] -> Cis-hexadec-9-enoyl-[acyl-carrier protein] (n-C16:1) + NAD+  (cytosol)
   Genes: WP_073014536.1

38. 3-oxoacyl-[acyl-carrier-protein] synthase (n-C18:1) (3OAS181), EC 2.3.1.179
   H+ + Cis-hexadec-9-enoyl-[acyl-carrier protein] (n-C16:1) + Malonyl-[acyl-carrier protein] -> 3-oxo-cis-vacc-11-enoyl-[acyl-carrier protein] + Acyl carrier protein + CO2  (cytosol)
   Genes: WP_073010280.1 or WP_073012211.1 or WP_073014291.1 or WP_073014535.1

39. 3-oxoacyl-[acyl-carrier-protein] reductase (n-C18:1) (3OAR181), EC 1.1.1.100
   3-oxo-cis-vacc-11-enoyl-[acyl-carrier protein] + H+ + NADPH -> (R)-3-hydroxy-cis-vacc-11-enoyl-[acyl-carrier protein] + NADP+  (cytosol)
   Genes: WP_073007599.1 or WP_073009631.1 or WP_073013611.1 or WP_073014293.1 or WP_073014588.1

40. 3-hydroxyacyl-[acyl-carrier-protein] dehydratase (n-C18:1) (3HAD181), EC 4.2.1.61
   (R)-3-hydroxy-cis-vacc-11-enoyl-[acyl-carrier protein] -> H2O + Trans-3-cis-11-vacceoyl-[acyl-carrier protein]  (cytosol)
   Genes: WP_073014534.1 or WP_073015490.1

41. Enoyl-[acyl-carrier-protein] reductase (NADH) (n-C18:1) (EAR181x), EC 1.3.1.9
   H+ + NADH + Trans-3-cis-11-vacceoyl-[acyl-carrier protein] -> NAD+ + Cis-octadec-11-enoyl-[acyl-carrier protein] (n-C18:1)  (cytosol)
   Genes: WP_073014536.1

42. Enoyl-[acyl-carrier-protein] reductase (NADPH) (n-C18:1) (EAR181y), EC 1.3.1.10
   H+ + NADPH + Trans-3-cis-11-vacceoyl-[acyl-carrier protein] -> NADP+ + Cis-octadec-11-enoyl-[acyl-carrier protein] (n-C18:1)  (cytosol)
   Genes: WP_073014536.1

43. Acyl-[acyl-carrier-protein] synthetase  (n-C12:0) (AACPS7), EC 6.2.1.
   Acyl carrier protein + ATP + Dodecanoate (n-C12:0) -> AMP + Dodecanoyl-ACP (n-C12:0ACP) + Diphosphate  (cytosol)

44. Acyl-[acyl-carrier-protein] synthetase  (n-C10:0) (AACPS8), EC 6.2.1.20
   Acyl carrier protein + ATP + Decanoate (n-C10:0) -> AMP + Decanoyl-ACP (n-C10:0ACP) + Diphosphate  (cytosol)

45. Enoyl-[acyl-carrier-protein] reductase (NADPH) (n-C16:1) (EAR161y), EC 1.3.1.10
   H+ + NADPH + Trans-3-cis-9-palmitoleoyl-[acyl-carrier protein] -> Cis-hexadec-9-enoyl-[acyl-carrier protein] (n-C16:1) + NADP+  (cytosol)
   Genes: WP_073014536.1

46. Enoyl-[acyl-carrier-protein] reductase (NADPH) (n-C16:0) (EAR160y), EC 1.3.1.10
   H+ + NADPH + Trans-Hexadec-2-enoyl-[acyl-carrier protein] -> NADP+ + Palmitoyl-ACP (n-C16:0ACP)  (cytosol)
   Genes: WP_073014536.1

47. Enoyl-[acyl-carrier-protein] reductase (NADPH) (n-C14:0) (EAR140y), EC 2.3.1.86
   H+ + NADPH + Trans-Tetradec-2-enoyl-[acyl-carrier protein] -> Myristoyl-ACP (n-C14:0ACP) + NADP+  (cytosol)
   Genes: WP_073014536.1

48. Enoyl-[acyl-carrier-protein] reductase (NADPH) (n-C12:0) (EAR120y), EC 2.3.1.86
   H+ + NADPH + Trans-Dodec-2-enoyl-[acyl-carrier protein] -> Dodecanoyl-ACP (n-C12:0ACP) + NADP+  (cytosol)
   Genes: WP_073014536.1

49. Enoyl-[acyl-carrier-protein] reductase (NADPH) (n-C10:0) (EAR100y), EC 2.3.1.86
   H+ + NADPH + Trans-Dec-2-enoyl-[acyl-carrier protein] -> Decanoyl-ACP (n-C10:0ACP) + NADP+  (cytosol)
   Genes: WP_073014536.1

50. Trans-2-decenoyl-ACP isomerase (T2DECAI)
   Trans-Dec-2-enoyl-[acyl-carrier protein] <-> Cis-dec-3-enoyl-[acyl-carrier protein] (n-C10:1)  (cytosol)
   Genes: WP_073014534.1 or WP_073015490.1

51. 3-oxoacyl-[acyl-carrier-protein] synthase (n-C12:1) (3OAS121), EC 2.3.1.41
   Cis-dec-3-enoyl-[acyl-carrier protein] (n-C10:1) + H+ + Malonyl-[acyl-carrier protein] -> 3-oxo-cis-dodec-5-enoyl-[acyl-carrier protein] + Acyl carrier protein + CO2  (cytosol)
   Genes: WP_073010280.1 or WP_073012211.1 or WP_073014291.1 or WP_073014535.1

52. 3-oxoacyl-[acyl-carrier-protein] reductase (n-C12:1) (3OAR121), EC 1.1.1.100
   3-oxo-cis-dodec-5-enoyl-[acyl-carrier protein] + H+ + NADPH -> (R)-3-hydroxy-cis-dodec-5-enoyl-[acyl-carrier protein] + NADP+  (cytosol)
   Genes: WP_073007599.1 or WP_073009631.1 or WP_073013611.1 or WP_073014293.1 or WP_073014588.1

53. 3-hydroxyacyl-[acyl-carrier-protein] dehydratase (n-C12:1) (3HAD121), EC 4.2.1.61
   (R)-3-hydroxy-cis-dodec-5-enoyl-[acyl-carrier protein] -> H2O + Trans-3-cis-5-dodecenoyl-[acyl-carrier protein]  (cytosol)
   Genes: WP_073014534.1 or WP_073015490.1

54. Enoyl-[acyl-carrier-protein] reductase (NADH) (n-C12:1) (EAR121x), EC 1.3.1.9
   H+ + NADH + Trans-3-cis-5-dodecenoyl-[acyl-carrier protein] -> Cis-dodec-5-enoyl-[acyl-carrier protein] (n-C12:1) + NAD+  (cytosol)
   Genes: WP_073014536.1

55. 3-oxoacyl-[acyl-carrier-protein] synthase (n-C14:1) (3OAS141), EC 2.3.1.41
   Cis-dodec-5-enoyl-[acyl-carrier protein] (n-C12:1) + H+ + Malonyl-[acyl-carrier protein] -> 3-oxo-cis-myristol-7-eoyl-[acyl-carrier protein] + Acyl carrier protein + CO2  (cytosol)
   Genes: WP_073010280.1 or WP_073012211.1 or WP_073014291.1 or WP_073014535.1

56. 3-oxoacyl-[acyl-carrier-protein] reductase (n-C14:1) (3OAR141), EC 1.1.1.100
   3-oxo-cis-myristol-7-eoyl-[acyl-carrier protein] + H+ + NADPH -> (R)-3-hydroxy-cis-myristol-7-eoyl-[acyl-carrier protein] + NADP+  (cytosol)
   Genes: WP_073007599.1 or WP_073009631.1 or WP_073013611.1 or WP_073014293.1 or WP_073014588.1

57. 3-hydroxyacyl-[acyl-carrier-protein] dehydratase (n-C14:1) (3HAD141), EC 4.2.1.61
   (R)-3-hydroxy-cis-myristol-7-eoyl-[acyl-carrier protein] -> H2O + Trans-3-cis-7-myristoleoyl-[acyl-carrier protein]  (cytosol)
   Genes: WP_073014534.1 or WP_073015490.1

58. Enoyl-[acyl-carrier-protein] reductase (NADH) (n-C14:1) (EAR141x), EC 1.3.1.9
   H+ + NADH + Trans-3-cis-7-myristoleoyl-[acyl-carrier protein] -> NAD+ + Cis-tetradec-7-enoyl-[acyl-carrier protein] (n-C14:1)  (cytosol)
   Genes: WP_073014536.1

59. Enoyl-[acyl-carrier-protein] reductase (NADPH) (n-C14:1) (EAR141y), EC 1.3.1.10
   H+ + NADPH + Trans-3-cis-7-myristoleoyl-[acyl-carrier protein] -> NADP+ + Cis-tetradec-7-enoyl-[acyl-carrier protein] (n-C14:1)  (cytosol)
   Genes: WP_073014536.1

60. Enoyl-[acyl-carrier-protein] reductase (NADPH) (n-C12:1) (EAR121y), EC 1.3.1.10
   H+ + NADPH + Trans-3-cis-5-dodecenoyl-[acyl-carrier protein] -> Cis-dodec-5-enoyl-[acyl-carrier protein] (n-C12:1) + NADP+  (cytosol)
   Genes: WP_073014536.1

61. Enoyl-[acyl-carrier-protein] reductase (NADPH) (n-C8:0) (EAR80y), EC 2.3.1.86
   H+ + NADPH + Trans-Oct-2-enoyl-[acyl-carrier protein] -> NADP+ + Octanoyl-ACP (n-C8:0ACP)  (cytosol)
   Genes: WP_073014536.1

62. Enoyl-[acyl-carrier-protein] reductase (NADPH) (n-C6:0) (EAR60y), EC 2.3.1.86
   H+ + NADPH + Trans-Hex-2-enoyl-[acyl-carrier protein] -> Hexanoyl-ACP (n-C6:0ACP) + NADP+  (cytosol)
   Genes: WP_073014536.1

63. Enoyl-[acyl-carrier-protein] reductase (NADPH) (n-C4:0) (EAR40y), EC 2.3.1.86
   But-2-enoyl-[acyl-carrier protein] + H+ + NADPH -> Butyryl-ACP (n-C4:0ACP) + NADP+  (cytosol)
   Genes: WP_073014536.1

64. D-alanine-D-alanine ligase (reversible) (ALAALAr), EC 6.3.2.4
   2 D-Alanine + ATP <-> ADP + D-Alanyl-D-alanine + H+ + Phosphate  (cytosol)
   Genes: WP_073012694.1

65. UDP-N-acetylmuramoyl-L-alanyl-D-glutamyl-meso-2,6-diaminopimeloyl-D-alanyl-D-alanine synthetase (UGMDDS), EC 6.3.2.10
   D-Alanyl-D-alanine + ATP + UDP-N-acetylmuramoyl-L-alanyl-D-gamma-glutamyl-meso-2,6-diaminopimelate -> ADP + H+ + Phosphate + UDP-N-acetylmuramoyl-L-alanyl-D-glutamyl-meso-2,6-diaminopimeloyl-D-alanyl-D-alanine  (cytosol)
   Genes: WP_073012711.1

66. Phospho-N-acetylmuramoyl-pentapeptide-transferase (meso-2,6-diaminopimelate) (PAPPT3), EC 2.7.8.13
   Undecaprenyl phosphate + UDP-N-acetylmuramoyl-L-alanyl-D-glutamyl-meso-2,6-diaminopimeloyl-D-alanyl-D-alanine -> Undecaprenyl-diphospho-N-acetylmuramoyl-L-alanyl-D-glutamyl-meso-2,6-diaminopimeloyl-D-alanyl-D-alanine + UMP  (cytosol)
   Genes: WP_073012707.1

67. UDP-N-acetylglucosamine-N-acetylmuramyl-(pentapeptide)pyrophosphoryl-undecaprenol N-acetylglucosamine transferase (UAGPT3), EC 2.4.1.227
   UDP-N-acetyl-D-glucosamine + Undecaprenyl-diphospho-N-acetylmuramoyl-L-alanyl-D-glutamyl-meso-2,6-diaminopimeloyl-D-alanyl-D-alanine -> H+ + Undecaprenyl-diphospho-N-acetylmuramoyl-(N-acetylglucosamine)-L-ala-D-glu-meso-2,6-diaminopimeloyl-D-ala-D-ala + UDP  (cytosol)
   Genes: WP_073009955.1 or WP_073012700.1 or WP_073015184.1

68. Fatty-acid-CoA ligase (decanoate transport via vectoral Co-A coupling) (FACOAL100t2pp)
   ATP [cytosol] + CoA [cytosol] + Decanoate (n-C10:0) [periplasm] + H+ [periplasm] -> AMP [cytosol] + Decanoyl-CoA (n-C10:0CoA) [cytosol] + H+ [cytosol] + Diphosphate [cytosol]
   Genes: WP_073013613.1 or WP_073013687.1 or WP_073013962.1 or WP_073014765.1

69. Fatty-acid-CoA thioesterase (decanoate) (FACOAE100), EC 3.1.2.2
   Decanoyl-CoA (n-C10:0CoA) + H2O -> CoA + Decanoate (n-C10:0) + H+  (cytosol)
   Genes: WP_073014626.1

70. Fatty-acid-CoA ligase (dodecanoate transport via vectoral Co-A coupling) (FACOAL120t2pp)
   ATP [cytosol] + CoA [cytosol] + Dodecanoate (n-C12:0) [periplasm] + H+ [periplasm] -> AMP [cytosol] + Dodecanoyl-CoA (n-C12:0CoA) [cytosol] + H+ [cytosol] + Diphosphate [cytosol]
   Genes: WP_073013613.1 or WP_073013687.1 or WP_073013962.1 or WP_073014765.1

71. Fatty-acid-CoA thioesterase (dodecanoate) (FACOAE120), EC 3.1.2.2
   Dodecanoyl-CoA (n-C12:0CoA) + H2O -> CoA + Dodecanoate (n-C12:0) + H+  (cytosol)
   Genes: WP_073014626.1

72. Fatty-acid-CoA ligase (tetradecanoate transport via vectoral Co-A coupling) (FACOAL140t2pp)
   ATP [cytosol] + CoA [cytosol] + H+ [periplasm] + Tetradecanoate (n-C14:0) [periplasm] -> AMP [cytosol] + H+ [cytosol] + Diphosphate [cytosol] + Tetradecanoyl-CoA (n-C14:0CoA) [cytosol]
   Genes: WP_073013613.1 or WP_073013687.1 or WP_073013962.1 or WP_073014765.1

73. Fatty-acid-CoA thioesterase (tetradecanoate) (FACOAE140), EC 3.1.2.2
   H2O + Tetradecanoyl-CoA (n-C14:0CoA) -> CoA + H+ + Tetradecanoate (n-C14:0)  (cytosol)
   Genes: WP_073010758.1 or WP_073014626.1

74. Fatty-acid-CoA ligase (tetradecenoate transport via vectoral Co-A coupling) (FACOAL141t2pp)
   ATP [cytosol] + CoA [cytosol] + H+ [periplasm] + Tetradecenoate (n-C14:1) [periplasm] -> AMP [cytosol] + H+ [cytosol] + Diphosphate [cytosol] + Tetradecenoyl-CoA (n-C14:1CoA) [cytosol]
   Genes: WP_073013613.1 or WP_073013687.1 or WP_073013962.1

75. Fatty-acid-CoA thioesterase (tetradecenoate) (FACOAE141)
   H2O + Tetradecenoyl-CoA (n-C14:1CoA) -> CoA + H+ + Tetradecenoate (n-C14:1)  (cytosol)
   Genes: WP_073014626.1

76. Fatty-acid-CoA ligase (hexadecanoate transport via vectoral Co-A coupling) (FACOAL160t2pp)
   ATP [cytosol] + CoA [cytosol] + H+ [periplasm] + Hexadecanoate (n-C16:0) [periplasm] -> AMP [cytosol] + H+ [cytosol] + Palmitoyl-CoA (n-C16:0CoA) [cytosol] + Diphosphate [cytosol]
   Genes: WP_073013613.1 or WP_073013687.1 or WP_073013962.1 or WP_073014765.1

77. Fatty-acid-CoA thioesterase (hexadecanoate) (FACOAE160), EC 3.1.2.22
   H2O + Palmitoyl-CoA (n-C16:0CoA) -> CoA + H+ + Hexadecanoate (n-C16:0)  (cytosol)
   Genes: WP_073010758.1 or WP_073014626.1

78. Fatty-acid-CoA ligase (hexadecenoate transport via vectoral Co-A coupling) (FACOAL161t2pp)
   ATP [cytosol] + CoA [cytosol] + H+ [periplasm] + Hexadecenoate (n-C16:1) [periplasm] -> AMP [cytosol] + H+ [cytosol] + Hexadecenoyl-CoA (n-C16:1CoA) [cytosol] + Diphosphate [cytosol]
   Genes: WP_073013613.1 or WP_073013687.1 or WP_073013962.1

79. Fatty-acid-CoA thioesterase (hexadecenoate) (FACOAE161)
   H2O + Hexadecenoyl-CoA (n-C16:1CoA) -> CoA + H+ + Hexadecenoate (n-C16:1)  (cytosol)
   Genes: WP_073010758.1 or WP_073014626.1

80. Fatty-acid-CoA ligase (octadecanoate transport via vectoral Co-A coupling) (FACOAL180t2pp)
   ATP [cytosol] + CoA [cytosol] + H+ [periplasm] + Octadecanoate (n-C18:0) [periplasm] -> AMP [cytosol] + H+ [cytosol] + Diphosphate [cytosol] + Stearoyl-CoA (n-C18:0CoA) [cytosol]
   Genes: WP_073013613.1 or WP_073013687.1 or WP_073013962.1

81. Fatty-acid-CoA thioesterase (octadecanoate) (FACOAE180), EC 3.1.2.2
   H2O + Stearoyl-CoA (n-C18:0CoA) -> CoA + H+ + Octadecanoate (n-C18:0)  (cytosol)
   Genes: WP_073014626.1

82. Fatty-acid-CoA ligase (octadecenoate transport via vectoral Co-A coupling) (FACOAL181t2pp)
   ATP [cytosol] + CoA [cytosol] + H+ [periplasm] + Octadecenoate (n-C18:1) [periplasm] -> AMP [cytosol] + H+ [cytosol] + Octadecenoyl-CoA (n-C18:1CoA) [cytosol] + Diphosphate [cytosol]
   Genes: WP_073013613.1 or WP_073013687.1 or WP_073013962.1

83. Fatty-acid-CoA thioesterase (octadecenoate) (FACOAE181)
   H2O + Octadecenoyl-CoA (n-C18:1CoA) -> CoA + H+ + Octadecenoate (n-C18:1)  (cytosol)
   Genes: WP_073014626.1

84. Fatty-acid-CoA ligase (hexanoate transport via vectoral Co-A coupling) (FACOAL60t2pp)
   ATP [cytosol] + CoA [cytosol] + H+ [periplasm] + Hexanoate (n-C6:0) [periplasm] -> AMP [cytosol] + H+ [cytosol] + Hexanoyl-CoA (n-C6:0CoA) [cytosol] + Diphosphate [cytosol]
   Genes: WP_073013613.1 or WP_073013687.1 or WP_073013962.1 or WP_073014765.1

85. Fatty-acid-CoA thioesterase (hexanoate) (FACOAE60)
   H2O + Hexanoyl-CoA (n-C6:0CoA) -> CoA + H+ + Hexanoate (n-C6:0)  (cytosol)
   Genes: WP_073014626.1

86. Fatty-acid-CoA ligase (octanoate transport via vectoral Co-A coupling) (FACOAL80t2pp)
   ATP [cytosol] + CoA [cytosol] + H+ [periplasm] + Octanoate (n-C8:0) [periplasm] -> AMP [cytosol] + H+ [cytosol] + Octanoyl-CoA (n-C8:0CoA) [cytosol] + Diphosphate [cytosol]
   Genes: WP_073013613.1 or WP_073013687.1 or WP_073013962.1 or WP_073014765.1

87. Fatty-acid-CoA thioesterase (octanoate) (FACOAE80)
   H2O + Octanoyl-CoA (n-C8:0CoA) -> CoA + H+ + Octanoate (n-C8:0)  (cytosol)
   Genes: WP_073014626.1

88. Glucosamine-1-phosphate N-acetyltransferase (G1PACT), EC 2.3.1.157
   Acetyl-CoA + D-Glucosamine 1-phosphate -> N-Acetyl-D-glucosamine 1-phosphate + CoA + H+  (cytosol)
   Genes: WP_073014111.1

89. UDP-N-acetylglucosamine diphosphorylase (UAGDP), EC 2.7.7.23
   N-Acetyl-D-glucosamine 1-phosphate + H+ + UTP -> Diphosphate + UDP-N-acetyl-D-glucosamine  (cytosol)
   Genes: WP_073014111.1

90. UDP-N-acetylglucosamine 1-carboxyvinyltransferase (UAGCVT), EC 2.5.1.7
   Phosphoenolpyruvate + UDP-N-acetyl-D-glucosamine -> Phosphate + UDP-N-acetyl-3-O-(1-carboxyvinyl)-D-glucosamine  (cytosol)
   Genes: WP_073009504.1

91. UDP-N-acetylenolpyruvoylglucosamine reductase (UAPGR), EC 1.3.1.98
   H+ + NADPH + UDP-N-acetyl-3-O-(1-carboxyvinyl)-D-glucosamine -> NADP+ + UDP-N-acetylmuramate  (cytosol)
   Genes: WP_073012696.1

92. UDP-N-acetylmuramoyl-L-alanine synthetase (UAMAS), EC 6.3.2.8
   L-Alanine + ATP + UDP-N-acetylmuramate -> ADP + H+ + Phosphate + UDP-N-acetylmuramoyl-L-alanine  (cytosol)
   Genes: WP_073012698.1

93. UDP-N-acetylmuramoyl-L-alanyl-D-glutamate synthetase (UAMAGS), EC 6.3.2.9
   ATP + D-Glutamate + UDP-N-acetylmuramoyl-L-alanine -> ADP + H+ + Phosphate + UDP-N-acetylmuramoyl-L-alanyl-D-glutamate  (cytosol)
   Genes: WP_073012704.1

94. UDP-N-acetylmuramoyl-L-alanyl-D-glutamyl-meso-2,6-diaminopimelate synthetase (UAAGDS), EC 6.3.2.13
   Meso-2,6-Diaminoheptanedioate + ATP + UDP-N-acetylmuramoyl-L-alanyl-D-glutamate -> ADP + H+ + Phosphate + UDP-N-acetylmuramoyl-L-alanyl-D-gamma-glutamyl-meso-2,6-diaminopimelate  (cytosol)
   Genes: WP_073012715.1

95. Alpha-D-glucose cytidylyltransferase (G1PCTYT), EC 2.7.7.33
   CTP + D-Glucose 1-phosphate + H+ <-> Diphosphate + CDP-glucose  (cytosol)

96. CDP glucose 4 6 dehydratase (CDPGLC46DH), EC 4.2.1.45
   CDP-glucose -> H2O + CDP-4-dehydro-6-deoxy-D-glucose  (cytosol)

97. CDP 4 dehydro 6 deoxyglucose reductase (CDP4D6DGLCRx)
   H+ + NADH + CDP-4-dehydro-6-deoxy-D-glucose -> H2O + NAD+ + CDP-4-dehydro-3-6-dideoxy-D-glucose  (cytosol)

98. CDP abequose synthase (CDPABEQS)
   H+ + NADH + CDP-4-dehydro-3-6-dideoxy-D-glucose -> NAD+ + CDP-abequose  (cytosol)

99. Glucose-1-phosphate thymidylyltransferase (G1PTT), EC 2.7.7.24
   DTTP + D-Glucose 1-phosphate + H+ -> DTDPglucose + Diphosphate  (cytosol)
   Genes: WP_073015281.1

100. DTDPglucose 4,6-dehydratase (TDPGDH), EC 4.2.1.46
   DTDPglucose -> DTDP-4-dehydro-6-deoxy-D-glucose + H2O  (cytosol)
   Genes: WP_073014453.1 or WP_073015283.1

101. DTDP-4-dehydrorhamnose 3,5-epimerase (TDPDRE), EC 5.1.3.13
   DTDP-4-dehydro-6-deoxy-D-glucose -> DTDP-4-dehydro-6-deoxy-L-mannose  (cytosol)
   Genes: WP_073015282.1 or WP_084082110.1

102. DTDP-4-dehydrorhamnose reductase (TDPDRR), EC 1.1.1.133
   DTDP-4-dehydro-6-deoxy-L-mannose + H+ + NADPH -> DTDP-L-rhamnose + NADP+  (cytosol)
   Genes: WP_073015284.1

103. UTP-glucose-1-phosphate uridylyltransferase (irreversible) (GALUi), EC 2.7.7.9
   D-Glucose 1-phosphate + H+ + UTP -> Diphosphate + UDPglucose  (cytosol)
   Genes: WP_073013965.1

104. UDPglucose 6-dehydrogenase (UDPGD), EC 1.1.1.22
   H2O + 2 NAD+ + UDPglucose -> 3 H+ + 2 NADH + UDP-D-glucuronate  (cytosol)
   Genes: WP_073014079.1

105. Glutamine-fructose-6-phosphate transaminase (GF6PTA), EC 2.6.1.16
   D-Fructose 6-phosphate + L-Glutamine -> D-Glucosamine 6-phosphate + L-Glutamate  (cytosol)
   Genes: WP_073013311.1 or WP_073014110.1

106. Phosphoglucosamine mutase (PGAMT), EC 5.4.2.10
   D-Glucosamine 1-phosphate <-> D-Glucosamine 6-phosphate  (cytosol)
   Genes: WP_073013572.1

107. Glutamate racemase (GLUR), EC 5.1.1.3
   D-Glutamate <-> L-Glutamate  (cytosol)
   Genes: WP_073012198.1

108. Mannose-1-phosphate guanylyltransferase (GDP) (MAN1PT2), EC 2.7.7.22
   GDP + H+ + D-Mannose 1-phosphate -> GDP-D-mannose + Phosphate  (cytosol)
   Genes: WP_073014427.1

109. GDP-mannose mannosyl hydrolase (GDPMNH)
   GDP-D-mannose + H2O -> GDP + H+ + D-Mannose  (cytosol)

110. Murein D,D-carboxypeptidase (murein5px4p) (periplasm) (MDDCP1ex), EC 3.4.16.4
   H2O + Two disacharide linked murein units, pentapeptide crosslinked tetrapeptide (A2pm->D-ala) (middle of chain) -> D-Alanine + Two disacharide linked murein units, tetrapeptide corsslinked tetrapeptide (A2pm->D-ala) (middle of chain)  (extracellular space)
   Genes: WP_073011729.1

111. Murein D,D-carboxypeptidase (murein5px4px4p) (periplasm) (MDDCP2ex), EC 3.4.16.4
   H2O + Three disacharide linked murein units (pentapeptide crosslinked tetrapeptide (A2pm->D-ala) tetrapeptide corsslinked tetrapeptide (A2pm->D-ala)) (middle of chain) -> D-Alanine + Three disacharide linked murein units (tetrapeptide crosslinked tetrapeptide (A2pm->D-ala) & tetrapeptide corsslinked tetrapeptide (A2pm->D-ala)) (middle of chain)  (extracellular space)
   Genes: WP_073011729.1

112. Murein D,D-carboxypeptidase (murein5p5p) (periplasm) (MDDCP3ex), EC 3.4.16.4
   H2O + Two linked disacharide pentapeptide murein units (uncrosslinked, middle of chain) -> D-Alanine + Two linked disacharide pentapeptide and tetrapeptide murein units (uncrosslinked, middle of chain)  (extracellular space)
   Genes: WP_073011729.1

113. Murein D,D-carboxypeptidase (murein5p4p) (periplasm) (MDDCP4ex), EC 3.4.16.4
   H2O + Two linked disacharide pentapeptide and tetrapeptide murein units (uncrosslinked, middle of chain) -> D-Alanine + Two linked disacharide tetrapeptide murein units (uncrosslinked, middle of chain)  (extracellular space)
   Genes: WP_073011729.1

114. Murein D,D-carboxypeptidase (murein5p3p) (periplasm) (MDDCP5ex), EC 3.4.16.4
   H2O + Two linked disacharide pentapeptide and tripeptide murein units (uncrosslinked, middle of chain) -> D-Alanine + Two linked disacharide tetrapeptide and tripeptide murein units (uncrosslinked, middle of chain)  (extracellular space)
   Genes: WP_073011729.1

115. Myo-inositol 1-phosphatase (MI1PP), EC 3.1.3.25
   H2O + 1D-myo-Inositol 1-phosphate -> Myo-Inositol + Phosphate  (cytosol)
   Genes: WP_073013603.1 or WP_073013993.1

116. O-antigen Acetyl-Transferase (OACT)
   Acetyl-CoA + Undecaprenyl diphosphate galactose-rhamnose-mannose-abequose -> CoA + Undecaprenyl diphosphate galactose-rhamnose-mannose-abequose-acetyl  (cytosol)

117. Undecaprenyl-diphosphatase (UDCPDP)
   H2O + Undecaprenyl diphosphate -> H+ + Phosphate + Undecaprenyl phosphate  (cytosol)
   Genes: WP_073007857.1

Genes: WP_073014534.1, WP_073015490.1, WP_073007599.1, WP_073009631.1, WP_073013611.1, WP_073014293.1, WP_073014588.1, WP_073010280.1, WP_073012211.1, WP_073014291.1, WP_073014535.1, WP_073012694.1, WP_073014536.1, WP_073014626.1, WP_073010758.1, WP_073013613.1, WP_073013687.1, WP_073013962.1, WP_073014765.1, WP_073014111.1, WP_073015281.1, WP_073013965.1, WP_073013311.1, WP_073014110.1, WP_073012198.1, WP_073014427.1, WP_073011729.1, WP_073013603.1, WP_073013993.1, WP_073012707.1, WP_073013572.1, WP_073015282.1, WP_084082110.1, WP_073015284.1, WP_073014453.1, WP_073015283.1, WP_073012715.1, WP_073009504.1, WP_073009955.1, WP_073012700.1, WP_073015184.1, WP_073012704.1, WP_073012698.1, WP_073012696.1, WP_073007857.1, WP_073014079.1, WP_073012711.1